Geovibrio_thiophilus_DSM_11263 (FreilichLab/Supplementary_methanogenesis): Pentose and glucuronate interconversions
Organism: Geovibrio thiophilus
4 reactions and 4 genes.
The model file names no subsystems; reactions are grouped by the subsystem or pathway that their identifiers have in BiGG, VMH, KEGG or MetaCyc, so a group may be only a fragment of its pathway.

reaction | equation | compartment | EC | gene rule | PMID
D xylose aldose ketose isomerase | Xylose <=> D-Lyxulose | cytosol_0 | 5.3.1.5 | fig_6666666_908551_peg_1310 | -
L Arabinose aldose ketose isomerase | L-Arabinose <=> L-Ribulose | cytosol_0 | 5.3.1.4 | fig_6666666_908551_peg_2586 | -
UTP:alpha-D-glucose-1-phosphate uridylyltransferase | UTP + Glucose-1-phosphate <=> UDP-glucose + PPi | cytosol_0 | 2.7.7.9 | fig_6666666_908551_peg_2508 | -
UDP glucose NAD plus 6 oxidoreductase | UDP-glucose + 2 NAD + H2O <=> 3 H+ + UDPglucuronate + 2 NADH | cytosol_0 | 1.1.1.22 | fig_6666666_908551_peg_70 | -